EMBL GEMs Proteiniclasticum ruminis DSM 24773, a genome-scale metabolic model of Proteiniclasticum ruminis DSM 24773: subsystems with one or two reactions
The model file names no subsystems; reactions are grouped by the subsystem or pathway that their identifiers have in BiGG, VMH, KEGG or MetaCyc, so a group may be only a fragment of its pathway.

Benzoate degradation
1. 3-oxoadipyl-CoA thiolase (3OXCOAT), EC 2.3.1.174
   Coenzyme A + 3-Oxoadipyl-CoA → Acetyl-CoA + Succinyl-CoA  (cytosol)
   Genes: WP_031576019.1

Tyrosine metabolism
1. 4 carboxy 2 hydroxymuconate 6 semialdehyde dehydrogenase (4C2HM6SADH), EC 1.2.1.60
   H2O + Nicotinamide adenine dinucleotide + 2-Hydroxy-5-carboxymethylmuconate-Semialdehyde → 2 H+ + Nicotinamide adenine dinucleotide - reduced + 5-Carboxymethyl-2-hydroxymuconate  (cytosol)
2. 2-hydroxyhepta-2,4-diene-1,7-dioate isomerase (HHDDI)
   2-Hydroxyhepta-2-4-dienedioate ⇌ 2-Oxohept-3-ene-1,7-dioate  (cytosol)
   Genes: WP_031577739.1

Aminosugars metabolism
1. Phosphoacetylglucosamine mutase (ACGAMPM), EC 5.4.2.3
   N-Acetyl-D-glucosamine 6-phosphate ⇌ N-Acetyl-D-glucosamine 1-phosphate  (cytosol)

Pyruvate Met
1. Acylphosphatase (2) (ACYP_2), EC 3.6.1.7
   Acetyl phosphate + H2O → Acetate + H+ + Phosphate  (cytosol)
   Genes: WP_031573367.1

Nucleotides and nucleic acids
1. Deoxycytidine kinase (ADADir), EC 2.7.1.145, 2.7.1.213, 2.7.1.74
   ATP + Deoxycytidine → ADP + DCMP + H+  (cytosol)
   Genes: WP_031576683.1

Nucleotide Metabolism
1. Adenylate kinase (Inorganic triphosphate) (ADK2), EC 2.7.4.3
   AMP + Inorganic triphosphate ⇌ ADP + Diphosphate  (cytosol)
   Genes: WP_031577553.1
2. CTP synthase  NH3 (CTPS1), EC 6.3.4.2
   ATP + Ammonium + UTP → ADP + CTP + 2 H+ + Phosphate  (cytosol)
   Genes: WP_031573334.1

Nucleotides
1. Adenylate kinase (d form) (ADKd)
   DAMP + DATP ⇌ 2 DADP  (cytosol)
   Genes: WP_031577553.1

IMP Biosynthesis
1. Phosphoribosylaminoimidazole carboxylase (AIRCr), EC 4.1.1.21
   5-amino-1-(5-phospho-D-ribosyl)imidazole + CO2 ⇌ 5-amino-1-(5-phospho-D-ribosyl)imidazole-4-carboxylate + H+  (cytosol)
   Genes: WP_031575983.1

Stickland Reaction
1. D-alanine transaminase (ALATA_D), EC 2.6.1.21
   2-Oxoglutarate + D-Alanine ⇌ D-Glutamate + Pyruvate  (cytosol)

Glycerolipid metabolism
1. Alcohol dehydrogenase  glycerol  NADP (ALCD19y), EC 1.1.1.72
   D-Glyceraldehyde + H+ + Nicotinamide adenine dinucleotide phosphate - reduced → Glycerol + Nicotinamide adenine dinucleotide phosphate  (cytosol)
   Genes: WP_031575128.1 or WP_031577238.1
2. Dihydroxyacetone kinase (DHAK), EC 2.7.1.29
   ATP + Dihydroxyacetone → ADP + Dihydroxyacetone phosphate + H+  (cytosol)
   Genes: WP_031573381.1 or WP_031575172.1

1 2 Propanediol Catabolism
1. Alcohol dehydrogenase Propanal (ALCD3ir), EC 1.1.1.202
   H+ + Nicotinamide adenine dinucleotide - reduced + Propanal ⇌ Nicotinamide adenine dinucleotide + 1-Propanol  (cytosol)
2. Methylmalonate-semialdehyde dehydrogenase (propanol) (MMSAD2), EC 1.2.1.87
   Coenzyme A + Nicotinamide adenine dinucleotide + Propanal ⇌ H+ + Nicotinamide adenine dinucleotide - reduced + Propanoyl-CoA  (cytosol)
   Genes: WP_031577640.1

Urea cycle/amino group metabolism
1. Arginase (ARGN), EC 3.5.3.1
   L-Arginine + H2O → Ornithine + Urea  (cytosol)
   Genes: WP_031573289.1

Cellulose Metabolism
1. Cellobiose phosphorylase (CEPA), EC 2.4.1.20
   Phosphate + Cellobiose ⇌ D-Glucose 1-phosphate + D-Glucose  (cytosol)
   Genes: WP_051651654.1

Purine metabolism
1. Deoxyadenosine kinase (DADNK), EC 2.7.1.76
   ATP + Deoxyadenosine → ADP + DAMP + H+  (cytosol)
   Genes: WP_031576683.1
2. Nucleoside diphosphate kinase  ATPIDP (NDPK9), EC 2.7.4.6
   ATP + IDP → ADP + ITP  (cytosol)
   Genes: WP_031576085.1

Fructose and mannose metabolism
1. D Fructose 1 phosphate D glyceraldehyde 3 phosphate lyase (FBA2), EC 4.1.2.13
   D-Fructose 1-phosphate ⇌ Dihydroxyacetone phosphate + D-Glyceraldehyde  (cytosol)
   Genes: WP_031577646.1
2. Mannose 1 phosphate guanylyltransferase (MAN1PT), EC 2.7.7.13
   GTP + H+ + D-Mannose 1-phosphate → GDP-D-mannose + Diphosphate  (cytosol)
   Genes: WP_031577204.1

Phosphate and sulfur
1. FmnRD dependent monooxygenase  methanesulfonate (FDMO_1)
   Methanesulfonate + O2 + Flavin mononucleotide reduced → Formaldehyde + FMN + H+ + H2O + Sulfite  (cytosol)
2. Sulfite reductase  NADPH2 (SULR_1), EC 1.8.1.2
   4 H+ + 3 Nicotinamide adenine dinucleotide phosphate - reduced + Sulfite → 3 H2O + Hydrogen sulfide + 3 Nicotinamide adenine dinucleotide phosphate  (cytosol)

Membrane bioenergetics
1. FMN reductase  NADPH dependent (FMNRy)
   FMN + H+ + Nicotinamide adenine dinucleotide phosphate - reduced → Nicotinamide adenine dinucleotide phosphate + Flavin mononucleotide reduced  (cytosol)
   Genes: WP_031573422.1

Glycolysis
1. GADktpp, EC 1.1.99.3
   Flavin adenine dinucleotide oxidized [cytosol] + D-Gluconate [periplasm] ⇌ Flavin adenine dinucleotide reduced [cytosol] + 2-Dehydro-D-gluconate [periplasm]

Putative Transporters
1. D-galactarte transport via proton symport, reversible (GALCTt2r)
   D-Galactarate [extracellular space] + H+ [extracellular space] ⇌ D-Galactarate [cytosol] + H+ [cytosol]

Glycine, serine and threonine metabolism
1. Glycine-cleavage complex (GCCa), EC 1.4.4.2
   Glycine + H+ + Lipoylprotein → CO2 + S Aminomethyldihydrolipoylprotein  (cytosol)
   Genes: WP_031573051.1 and WP_031573053.1 and WP_031573055.1 and WP_031573057.1

One carbon pool by folate
1. Glycine cleavage complex (GCCb), EC 2.1.2.10
   5,6,7,8-Tetrahydrofolate + S Aminomethyldihydrolipoylprotein → 5,10-Methylenetetrahydrofolate + Ammonium + Dihydrolipolprotein  (cytosol)
   Genes: WP_031573059.1

Glucan Metabolism
1. Glucan hydrolysis by beta-1,4- and beta-1,3 glucosidase (GLS)
   3 H2O + Beta-1,3/1,4-glucan (Barley, n=4, Glc beta1->3,4 Glc) → 4 D-Glucose  (cytosol)
   Genes: WP_031572642.1
2. Glucan hydrolysis by beta-1,4- and beta-1,3 glucosidase (GLS2)
   5 H2O + Beta-1,3/1,4-glucan (Barley, n=6, Glc beta1->3,4 Glc) → 6 D-Glucose  (cytosol)
   Genes: WP_031572642.1

Glyoxylate Metabolism
1. Glyoxalate carboligase (GLXCL), EC 4.1.1.47
   2 Glyoxylate + H+ → 2-Hydroxy-3-oxopropanoate + CO2  (cytosol)
2. Glycerate kinase (GLYCK), EC 2.7.1.31
   ATP + (R)-Glycerate → 3-Phospho-D-glycerate + ADP + H+  (cytosol)
   Genes: WP_031577018.1

Glyoxylate and dicarboxylate metabolism
1. Glycolate oxidase (GLYCTO1), EC 1.1.3.15
   Glycolate + O2 → Glyoxylate + Hydrogen peroxide  (cytosol)
   Genes: WP_031577678.1
2. Glyoxylate oxidase (GLXO1)
   Glyoxylate + H2O + Nicotinamide adenine dinucleotide → 2 H+ + Nicotinamide adenine dinucleotide - reduced + Oxalate  (cytosol)

Glutathione metabolism
1. Glutathione peridoxase (GTHPi), EC 1.11.1.9
   2 Reduced glutathione + Hydrogen peroxide → Oxidized glutathione + 2 H2O  (cytosol)
   Genes: WP_031577421.1 or WP_031577422.1

Nitrite metabolism
1. Hydroxylamine reductase (HAMR), EC 1.7.99.1
   2 H+ + Nicotinamide adenine dinucleotide - reduced + Hydroxylamine → H2O + Nicotinamide adenine dinucleotide + Ammonium  (cytosol)
   Genes: WP_031573329.1 or WP_031575640.1

Terpenoid backbone biosynthesis
1. Hydroxymethylglutaryl-CoA lyase (HMGL), EC 4.1.3.4
   Hydroxymethylglutaryl CoA → Acetoacetate + Acetyl-CoA  (cytosol)

Citrate cycle (TCA cycle)
1. Isocitrate dehydrogenase (NAD) (ICDHx), EC 1.1.1.41
   Isocitrate + Nicotinamide adenine dinucleotide ⇌ 2-Oxoglutarate + CO2 + Nicotinamide adenine dinucleotide - reduced  (cytosol)
   Genes: WP_031577992.1

ICIT transport
1. Isocitrate transport inout via proton symport (ICITt2)
   H+ [extracellular space] + Isocitrate [extracellular space] ⇌ H+ [cytosol] + Isocitrate [cytosol]

Channel-type facilitator
1. Potassium transport out via proton antiport (Kt3r)
   Potassium [cytosol] + H+ [extracellular space] → H+ [cytosol] + Potassium [extracellular space]
   Genes: WP_031576250.1 or WP_031576252.1 or WP_031576259.1 or WP_031576260.1

Murein Recycling
1. L-alanyl-gamma-L-glutamate peptidase (LALGP), EC 3.4.13.18
   L-alanine-L-glutamate + H2O → L-Alanine + L-Glutamate  (cytosol)
   Genes: WP_031575869.1

Laminarine Metabolism
1. Laminaribiase (LMN2)
   H2O + Laminaribiose → 2 D-Glucose  (cytosol)
   Genes: WP_031572642.1

Vitamins and Cofactor Biosynthesis
1. 2C-methyl-D-erythritol 2,4 cyclodiphosphate dehydratase (MECDPDH4)
   2-C-methyl-D-erythritol 2,4-cyclodiphosphate + H+ + Ferredoxin (reduced form 4:2) → 1-hydroxy-2-methyl-2-(E)-butenyl 4-diphosphate + H2O + Ferredoxin (oxidized form 4:2)  (cytosol)
   Genes: WP_031572711.1

Inositol Metabolism
1. Methylmalonate-semialdehyde dehydrogenase (malonic semialdehyde) (MMSAD3), EC 1.2.1.27
   Coenzyme A + Malonate semialdehyde + Nicotinamide adenine dinucleotide → Acetyl-CoA + CO2 + Nicotinamide adenine dinucleotide - reduced  (cytosol)
   Genes: WP_031577640.1

Propanoate metabolism
1. (S)-Methylmalonate semialdehyde:NAD+ oxidoreductase (CoA-propanoylating) (MMTSAO), EC 1.2.1.27
   Coenzyme A + Nicotinamide adenine dinucleotide + (S)-Methylmalonate semialdehyde → CO2 + Nicotinamide adenine dinucleotide - reduced + Propanoyl-CoA  (cytosol)
   Genes: WP_031577640.1

Sulfur metabolism
1. Metanesulfonate reductase  NADPH2 (MSULR), EC 1.8.2.2
   3 H2O + 3 Nicotinamide adenine dinucleotide phosphate + Methanethiol ⇌ 4 H+ + Methanesulfonate + 3 Nicotinamide adenine dinucleotide phosphate - reduced  (cytosol)
2. Sulfite reductase (menaquinol) periplasmic (SULR2pp)
   3 Menaquinol 8 [cytosol] + 2 H+ [periplasm] + Sulfite [periplasm] → 3 Menaquinone 8 [cytosol] + 3 H2O [periplasm] + Hydrogen sulfide [periplasm]

Wood Ljungadhl Pathway
1. 5,10-methylenetetrahydrofolate reductase (Ferredoxin) Electron bifurcating (MTHFR5)
   H+ + 5,10-Methylenetetrahydrofolate + 2 Nicotinamide adenine dinucleotide - reduced + Ferredoxin (oxidized form 4:2) ⇌ 5-Methyltetrahydrofolate + 2 Nicotinamide adenine dinucleotide + Ferredoxin (reduced form 4:2)  (cytosol)

Nicotinate and nicotinamide metabolism
1. NAPRTase (NAPRT), EC 2.4.2.11
   H+ + Nicotinate + 5-Phospho-alpha-D-ribose 1-diphosphate → Nicotinate D-ribonucleotide + Diphosphate  (cytosol)
   Genes: WP_031576479.1

Biomass and maintenance functions
1. Nucleoside-triphosphatase (ATP) (NTP1), EC 3.6.4.9
   ATP + H2O → ADP + H+ + Phosphate  (cytosol)
   Genes: WP_031572820.1 or WP_031573198.1 or WP_031574351.1 or WP_074542583.1
2. ATP maintenance requirement (ATPM), EC 3.6.1.15, 3.6.1.3, 3.6.1.5
   ATP + H2O → ADP + H+ + Phosphate  (cytosol)
   Genes: none (spontaneous)

Nitrate Reduction Pathway
1. Nitrite Reductase (hydroxylamine forming) (NTRIR5)
   5 H+ + Nitrite + 2 Ferredoxin (reduced form 4:2) → H2O + 2 Ferredoxin (oxidized form 4:2) + Hydroxylamine  (cytosol)

Amino Acid Metabolism
1. Ornithine transacetylase (ORNTAC), EC 2.3.1.35
   N2-Acetyl-L-ornithine + L-Glutamate ⇌ N-Acetyl-L-glutamate + Ornithine  (cytosol)
   Genes: WP_031574329.1
2. Phenylacetate-CoA ligase (hydroxyphenylacetate) (PACCOAL2), EC 6.2.1.-
   ATP + Coenzyme A + 4-Hydroxyphenylacetate → AMP + Diphosphate + 4 Hydroxyphenylacetyl CoA C29H42N7O18P3S  (cytosol)

Folate biosynthesis
1. PABB, EC 2.6.1.85
   Chorismate + Ammonium → 4-amino-4-deoxychorismate + H2O  (cytosol)

Respiration
1. Polyphosphate kinase (PPK2r)
   ATP + Diphosphate → ADP + Inorganic triphosphate  (cytosol)
   Genes: WP_031575827.1 or WP_036909296.1
2. Polyphosphate kinase (PPKr)
   ATP + Phosphate → ADP + Diphosphate  (cytosol)
   Genes: WP_031575827.1

Starch metabolism
1. Pullulane hydrolysis by alpha-1,6 pullulanase and ? (PULLe)
   399 H2O + Pullulan (n=1200 repeat units, alpha-1,4 and alph-1,6 bounds) → 400 Maltotriose  (extracellular space)
   Genes: WP_051651623.1

Vitamin B6 metabolism
1. Pyridoxine oxidase (PYDXNO), EC 1.4.3.5
   O2 + Pyridoxine → Hydrogen peroxide + Pyridoxal  (cytosol)
   Genes: WP_081827541.1

Raffinose Metabolism
1. Raffinose hydrolyzing enzyme (RAFH), EC 3.2.1.26
   H2O + Raffinose → D-Fructose + Melibiose  (cytosol)
   Genes: WP_031576278.1 or WP_081827528.1

Alternate Carbon source
1. Raffinose hydrolase (RAFHpp), EC 3.2.1.26
   H2O + Raffinose → D-Fructose + Melibiose  (periplasm)
   Genes: WP_031576278.1

Pentose and glucuronate interconversions
1. Ribitol transport in via proton symporter (Rbtt2)
   H+ [extracellular space] + Ribitol [extracellular space] → H+ [cytosol] + Ribitol [cytosol]
2. Ribitol dehydrogenase (RBTDG), EC 1.1.1.56
   Nicotinamide adenine dinucleotide + Ribitol ⇌ H+ + Nicotinamide adenine dinucleotide - reduced + D-Ribulose  (cytosol)

SUCC transport
1. Succinate transport via ABC system (SUCCabc)
   ATP [cytosol] + H2O [cytosol] + Succinate [extracellular space] → ADP [cytosol] + H+ [cytosol] + Phosphate [cytosol] + Succinate [cytosol]
   Genes: WP_031577688.1

Cofactor and Prosthetic Group Metabolism
1. Hydrogen peroxide reductase (thioredoxin) (THIORDXi), EC 1.11.1.16
   Hydrogen peroxide + Reduced thioredoxin → 2 H2O + Oxidized thioredoxin  (cytosol)
   Genes: WP_031574656.1 and WP_031577264.1

Nucleotide interconversion
1. TMDSf, EC 2.1.1.45
   DUMP + Reduced FMN + 5,10-Methylenetetrahydrofolate → DTMP + FMN + 5,6,7,8-Tetrahydrofolate  (cytosol)

Tryptophan metabolism
1. Tryptophan transaminase (TRPTA), EC 2.6.1.27
   2-Oxoglutarate + L-Tryptophan ⇌ L-Glutamate + Indolepyruvate  (cytosol)
   Genes: WP_031576306.1 or WP_051651668.1

Aminosugar metabolism
1. UDP-N-acetyl-D-glucosamine 2-epimerase (Hydrolysis) (UAG2EMA), EC 5.1.3.7
   H2O + UDP-N-acetyl-D-glucosamine → N-Acetyl-D-mannosamine + H+ + UDP  (cytosol)
   Genes: WP_031577612.1

Aromatic Compounds Degradation, Toluene Pathway
1. Toluene monooxygenase  pWW0 (XMO), EC 1.14.13, 1.14.13.
   H+ + Nicotinamide adenine dinucleotide - reduced + O2 + Toluene → H2O + Nicotinamide adenine dinucleotide + Benzyl alcohol  (cytosol)

Xylan Metabolism
1. Exo-xylosidase (XYLOS2)
   2 H2O + Xylotriose ⇌ 3 D-Xylose  (cytosol)
   Genes: WP_031572642.1
2. Exo-xylosidase (XYLOS3)
   H2O + Xylobiose ⇌ 2 D-Xylose  (cytosol)
   Genes: WP_031572642.1